Glycosaminoglycan biosynthesis - heparan sulfate / heparin in Meleagris gallopavo
Subsystem of Path2Models BMID000000140345, a genome-scale metabolic model of Meleagris gallopavo. It holds 6 reactions and 6 genes.
The model assigns no subsystems; reactions are grouped by the KEGG pathway of their KEGG reaction, so a group may be only a fragment of its pathway. Arrows are two-way because the pipeline did not curate directions.

reaction | equation | compartment | EC | gene rule | PMID
MNXR59967_i | H(+) + UDP + D-Xylosylprotein <=> UDP-alpha-D-xylose + Protein serine | intracellular | 2.4.2.26 | XYLT2 | -
MNXR59976_i | UDP + MNXM9333 <=> alpha-N-Acetyl-D-glucosaminyl-(1->4)-beta-D-glucuronosyl-(1->3)-beta-D-galactosyl-(1->3)-beta-D-galactosyl-(1->4)-beta-D-xylosylproteoglycan + UDP-alpha-D-glucuronate(3-) | intracellular | 2.4.1.225 | EXT1 or EXT2 or EXTL1 | -
MNXR59971_i: UDP-N-acetyl-D-glucosamine:beta-D-glucuronosyl-(1->3)-beta-D-galactosyl-(1->3)-beta-D-galactosyl-(1->4)-beta-D-xylosyl-proteoglycan | H(+) + UDP + alpha-N-Acetyl-D-glucosaminyl-(1->4)-beta-D-glucuronosyl-(1->3)-beta-D-galactosyl-(1->3)-beta-D-galactosyl-(1->4)-beta-D-xylosylproteoglycan <=> UDP-N-acetyl-alpha-D-glucosamine(2-) + 3-beta-D-Glucuronosyl-3-beta-D-galactosyl-4-beta-D-galactosyl-O-beta-D-xylosylprotein | intracellular | 2.4.1.223 | EXTL3 or EXTL2 | -
MNXR59977_i | UDP-N-acetyl-alpha-D-glucosamine(2-) + MNXM9333 <=> MNXM13392 + UDP | intracellular | 2.4.1.224 | EXTL3 | -
MNXR61388_i | UDP + MNXM97345 <=> MNXM13392 + UDP-alpha-D-glucuronate(3-) | intracellular | 2.4.1.225 | EXT1 or EXT2 or EXTL1 | -
MNXR61389_i | UDP + MNXM97623 <=> UDP-N-acetyl-alpha-D-glucosamine(2-) + MNXM97345 | intracellular | 2.4.1.224 | EXT1 or EXT2 or EXTL1 | -